PKNOX1: predicted functional interactions
Reactome functional interaction network. Organism: Homo sapiens.

- PKNOX1 has a predicted functional interaction (classifier score) with HMGB2 (0.89), PBX2 (0.97), PBX4 (0.93), POU2F1 (0.91).